(R,R)-butane-2,3-diol biosynthesis in Legionella adelaidensis

Class: Polyol metabolism. Proteins placed by automatic annotation (unreviewed entries).

Sub-pathway: (R,R)-butane-2,3-diol from pyruvate
Step 2 of 3: acetolactate decarboxylase (EC 4.1.1.5). Genes: aldB (Lade_0070, A0A0W0R2W6)
  (2S)-2-acetolactate + H(+) = (R)-acetoin + CO2 [RHEA:21580]
